Quinolate metabolism in Sterrhoptilus dennistouni

Class: Secondary metabolite metabolism. Proteins placed by automatic annotation (unreviewed entries).

Member: aminocarboxymuconate-semialdehyde decarboxylase (EC 4.1.1.45). Genes: Acmsd (STEDEN_R09565, A0A7K9RG36)
  (2Z,4Z)-2-amino-3-carboxymuconate 6-semialdehyde + H(+) = 2-aminomuconate 6-semialdehyde + CO2 [RHEA:16557]
